AGORA2 Ardenticatena maritima 110S: Cell wall biosynthesis
Organism: Ardenticatena maritima 110S
44 reactions and 20 genes.

1. glucosamine-1-phosphate N-acetyltransferase (G1PACT), EC 2.3.1.157
   Acetyl-CoA + D-Glucosamine 1-phosphate -> N-Acetyl-D-glucosamine 1-phosphate + CoA + H+  (cytosol)
   Genes: ARMA_RS04285 and ARMA_RS04285

2. glutamine synthetase (uaaAgld) (GLNSP1), EC 6.3.1.2
   ATP + Ammonium + Undecaprenyl-diphospho-N-acetylmuramoyl-(N-acetylglucosamine)-L-alanyl-D-glutamyl-L-lysyl-D-alanyl-D-alanine -> ADP + H+ + phosphate + Undecaprenyl-diphospho-N-acetylmuramoyl-(N-acetylglucosamine)-L-alanyl-D-glutaminyl-L-lysyl-D-alanyl-D-alanine  (cytosol)
   Genes: ARMA_RS04270 or ARMA_RS04275

3. Hexadecanoyl(palmitoyl)-glycerol-3-phosphate O-acyltransferase (HDG3PACT)
   Glycerol 3-phosphate + fa6coa,Iso-C16:0 CoA Isohexadecanoyl-CoA <-> 1-hexadecanoyl-sn-glycerol 3-phosphate + CoA  (cytosol)
   Genes: (ARMA_RS15970 or ARMA_RS03210) and ARMA_RS02000

4. phosphoglucosamine mutase (PGAMT), EC 5.4.2.10
   D-Glucosamine 1-phosphate <-> D-Glucosamine 6-phosphate  (cytosol)
   Genes: ARMA_RS03575

5. Polyglycerol-phosphate alpha-glucosyltransferase (PGPGT)
   Prenol-45n teichoic acid + 45 UDPglucose <-> 45 H+ + Prenol-45n teichoic acid-glucose substituted + 45 UDP  (cytosol)
   Genes: ARMA_RS01360

6. Teichoic acid glucose substituted export (TECAGE)
   Peptidoglycan polymer (n-1 subunits) + Prenol-45n teichoic acid-glucose substituted <-> glycerol teichoic acid (n=45), linked, glucose substituted + Undecaprenyl phosphate  (cytosol)
   Genes: unknown gene and ARMA_RS14160

7. UDP-N-acetylglucosamine:undecaprenylphosphate N-acetylglucosamine -1-phosphate transferase (ACGAMT), EC 2.7.8.33
   UDP-N-acetyl-alpha-D-glucosamine(2-) + Undecaprenyl phosphate -> UMP + Undecaprenyl diphospho N-acetyl-glucosamine  (cytosol)
   Genes: ARMA_RS04500 or ARMA_RS01115

8. phospho-N-acetylmuramoyl-pentapeptide-transferase (gamma-glutamate) (PAPPT2), EC 2.7.8.13
   UDP-N-acetylmuramoyl-L-alanyl-gamma-D-glutamyl-L-lysyl-D-alanyl-D-alanine + Undecaprenyl phosphate -> Undecaprenyl-diphospho-N-acetylmuramoyl-L-alanyl-gamma-D-glutamyl-L-lysyl-D-alanyl-D-alanine + UMP  (cytosol)
   Genes: ARMA_RS15740

9. UDP-N-acetylglucosamine-N-acetylmuramyl-(pentapeptide)pyrophosphoryl-undecaprenol N-acetylglucosamine transferase (UAGPT2), EC 2.4.1.227
   Undecaprenyl-diphospho-N-acetylmuramoyl-L-alanyl-gamma-D-glutamyl-L-lysyl-D-alanyl-D-alanine + UDP-N-acetyl-alpha-D-glucosamine(2-) -> H+ + Undecaprenyl-diphospho-N-acetylmuramoyl-(N-acetylglucosamine)-L-alanyl-gamma-D-glutamyl-L-lysyl-D-alanyl-D-alanine + UDP  (cytosol)
   Genes: ARMA_RS15725

10. glutamine synthetase (uaaGgla) (GLNSP2), EC 6.3.1.2
   ATP + Ammonium + Undecaprenyl-diphospho-N-acetylmuramoyl-(N-acetylglucosamine)-L-alanyl-gamma-D-glutamyl-L-lysyl-D-alanyl-D-alanine -> ADP + H+ + phosphate + Undecaprenyl-diphospho-N-acetylmuramoyl-(N-acetylglucosamine)-L-alanyl-D-isoglutaminyl-L-lysyl-D-alanyl-D-alanine  (cytosol)
   Genes: ARMA_RS04270 or ARMA_RS04275

11. phospho-N-acetylmuramoyl-pentapeptide-transferase (meso-2,6-diaminopimelate) (PAPPT3), EC 2.7.8.13
   Undecaprenyl phosphate + UDP-N-acetylmuramoyl-L-alanyl-D-glutamyl-meso-2,6-diaminopimeloyl-D-alanyl-D-alanine -> Undecaprenyl-diphospho-N-acetylmuramoyl-L-alanyl-D-glutamyl-meso-2,6-diaminopimeloyl-D-alanyl-D-alanine + UMP  (cytosol)
   Genes: ARMA_RS15740

12. UDP-N-acetylglucosamine-N-acetylmuramyl-(pentapeptide)pyrophosphoryl-undecaprenol N-acetylglucosamine transferase (UAGPT3), EC 2.4.1.227
   UDP-N-acetyl-alpha-D-glucosamine(2-) + Undecaprenyl-diphospho-N-acetylmuramoyl-L-alanyl-D-glutamyl-meso-2,6-diaminopimeloyl-D-alanyl-D-alanine -> H+ + Undecaprenyl-diphospho-N-acetylmuramoyl-(N-acetylglucosamine)-L-ala-D-glu-meso-2,6-diaminopimeloyl-D-ala-D-ala + UDP  (cytosol)
   Genes: ARMA_RS15725

13. glutamine synthetase (uaagmda) (GLNSP3), EC 6.3.1.2
   ATP + Ammonium + Undecaprenyl-diphospho-N-acetylmuramoyl-(N-acetylglucosamine)-L-ala-D-glu-meso-2,6-diaminopimeloyl-D-ala-D-ala -> ADP + H+ + phosphate + Undecaprenyl-diphospho-N-acetylmuramoyl-(N-acetylglucosamine)-L-alanyl-D-glutaminyl-meso-2,6-diaminopimeloyl-D-alanyl-D-alanine  (cytosol)
   Genes: ARMA_RS04275 or ARMA_RS04270

14. Peptidoglycan subunit synthesis (PEPGLY)
   Peptidoglycan polymer (n-1 subunits) + H+ + Undecaprenyl-diphospho-N-acetylmuramoyl-(N-acetylglucosamine)-L-ala-D-glu-meso-2,6-diaminopimeloyl-D-ala-D-ala -> Peptidoglycan polymer (n subunits) + CO2 + Undecaprenyl diphosphate  (cytosol)

15. undecaprenyl-diphosphatase (UDCPDP), EC 3.6.1.27
   H2O + Undecaprenyl diphosphate -> H+ + phosphate + Undecaprenyl phosphate  (cytosol)
   Genes: ARMA_RS09220

16. Teichoic acid D-alanine substituted export (TECAAE)
   Peptidoglycan polymer (n-1 subunits) + Prenol-45n teichoic acid-alanine substituted <-> glycerol teichoic acid (n=45), linked, D-ala substituted + Undecaprenyl phosphate  (cytosol)
   Genes: unknown gene and ARMA_RS14160

17. Teichoic acid unsubstituted export (TECAUE)
   Peptidoglycan polymer (n-1 subunits) + Prenol-45n teichoic acid <-> glycerol teichoic acid (n=45), linked, unsubstituted + Undecaprenyl phosphate  (cytosol)
   Genes: unknown gene and ARMA_RS14160

18. Stearoyl-glycerol-3-phosphate O-acyltransferase (SGAT)
   Glycerol 3-phosphate + Stearoyl-CoA (n-C18:0CoA) -> 1-octadecanoyl-sn-glycerol 3-phosphate + CoA  (cytosol)
   Genes: ARMA_RS02000 and (ARMA_RS03210 or ARMA_RS15970)

19. Tetradecanoyl-CoA(myristoyl)-glycerol-3-phosphate O-acyltransferase (TDG3PACT)
   Glycerol 3-phosphate + Tetradecanoyl-CoA (n-C14:0CoA) <-> 1-tetradecanoyl-sn-glycerol 3-phosphate + CoA  (cytosol)
   Genes: (ARMA_RS15970 or ARMA_RS03210) and ARMA_RS02000

20. DTDP-4-Dehydrorhamnose 3, 5-Epimerase (TDPDRE), EC 5.1.3.13
   dTDP-4-dehydro-6-deoxy-alpha-D-glucose(2-) -> dTDP-4-dehydro-6-deoxy-L-mannose(2-)  (cytosol)
   Genes: ARMA_RS10380

21. Myristoyl-lipoteichoic acid synthesis n=24 linked glucose substituted (TECA2S140)
   Myristoyllipoteichoic acid (n=24), linked, unsubstituted + 24 UDPglucose <-> 24 H+ + Myristoyllipoteichoic acid (n=24), linked, glucose substituted + 24 UDP  (cytosol)
   Genes: ARMA_RS01360

22. Palmitoyl-lipoteichoic acid synthesis n=24 linked glucose substituted (TECA2S160)
   Palmitoyllipoteichoic acid (n=24), linked, unsubstituted + 24 UDPglucose <-> 24 H+ + Palmitoyllipoteichoic acid (n=24), linked, glucose substituted + 24 UDP  (cytosol)
   Genes: ARMA_RS01360

23. Stearoyl-lipoteichoic acsd synthesis n=24 linked glucose substituted (TECA2S180)
   Stearoyllipoteichoic acid (n=24), linked, unsubstituted + 24 UDPglucose <-> 24 H+ + Stearoyllipoteichoic acid (n=24), linked, glucose substituted + 24 UDP  (cytosol)
   Genes: ARMA_RS01360

24. Anteisopentadecanoyl-lipoteichoic acid synthesis n=24 linked glucose substituted (TECA2SAI15)
   Anteisopentadecanoyllipoteichoic acid (n=24), linked, unsubstituted + 24 UDPglucose <-> Anteisopentadecanoyllipoteichoic acid (n=24), linked, glucose substituted + 24 H+ + 24 UDP  (cytosol)
   Genes: ARMA_RS01360

25. Anteisoheptadecanoyl-lipoteichoic acid synthesis n=24 linked glucose substituted (TECA2SAI17)
   Anteisoheptadecanoyllipoteichoic acid (n=24), linked, unsubstituted + 24 UDPglucose <-> Anteisoheptadecanoyllipoteichoic acid (n=24), linked, glucose substituted + 24 H+ + 24 UDP  (cytosol)
   Genes: ARMA_RS01360

26. Isotetradecanoyl-lipoteichoic acid synthesis n=24 linked glucose substituted (TECA2SI14)
   Isotetradecanoyllipoteichoic acid (n=24), linked, unsubstituted + 24 UDPglucose <-> 24 H+ + Isotetradecanoyllipoteichoic acid (n=24), linked, glucose substituted + 24 UDP  (cytosol)
   Genes: ARMA_RS01360

27. Isopentadecanoyl-lipoteichoic acid synthesis n=24 linked glucose substituted (TECA2SI15)
   Isopentadecanoyllipoteichoic acid (n=24), linked, unsubstituted + 24 UDPglucose <-> 24 H+ + Isopentadecanoyllipoteichoic acid (n=24), linked, glucose substituted + 24 UDP  (cytosol)
   Genes: ARMA_RS01360

28. Isohexadecanoyl-lipoteichoic acid synthesis n=24 linked glucose substituted (TECA2SI16)
   Isohexadecanoyllipoteichoic acid (n=24), linked, unsubstituted + 24 UDPglucose <-> 24 H+ + Isohexadecanoyllipoteichoic acid (n=24), linked, glucose substituted + 24 UDP  (cytosol)
   Genes: ARMA_RS01360

29. Isoheptadecanoyl-lipoteichoic acid synthesis n=24 linked glucose substituted (TECA2SI17)
   Isoheptadecanoyllipoteichoic acid (n=24), linked, unsubstituted + 24 UDPglucose <-> 24 H+ + Isoheptadecanoyllipoteichoic acid (n=24), linked, glucose substituted + 24 UDP  (cytosol)
   Genes: ARMA_RS01360

30. myristoyl-lipoteichoic acid synthesis (n=24), linked, N-acetylglucosamine substituted (TECA5S140), EC 2.7.8.-
   Myristoyllipoteichoic acid (n=24), linked, unsubstituted + 24 UDP-N-acetyl-alpha-D-glucosamine(2-) <-> 24 H+ + Myristoyllipoteichoic acid (n=24), linked, N-acetyl-D-glucosamine + 24 UDP  (cytosol)
   Genes: ARMA_RS01115 or ARMA_RS04500

31. palmitoyl-lipoteichoic acid synthesis (n=24), linked, N-acetylglucosamine substituted (TECA5S160), EC 2.7.8.-
   Palmitoyllipoteichoic acid (n=24), linked, unsubstituted + 24 UDP-N-acetyl-alpha-D-glucosamine(2-) <-> 24 H+ + Palmitoyllipoteichoic acid (n=24), linked, N-acetyl-D-glucosamine + 24 UDP  (cytosol)
   Genes: ARMA_RS04500 or ARMA_RS01115

32. stearoyl-lipoteichoic acid synthesis (n=24), linked, N-acetylglucosamine substituted (TECA5S180), EC 2.7.8.-
   Stearoyllipoteichoic acid (n=24), linked, unsubstituted + 24 UDP-N-acetyl-alpha-D-glucosamine(2-) <-> 24 H+ + Stearoyllipoteichoic acid (n=24), linked, N-acetyl-D-glucosamine + 24 UDP  (cytosol)
   Genes: ARMA_RS04500 or ARMA_RS01115

33. anteisopentadecanoyl-lipoteichoic acid synthesis (n=24), linked, N-acetylglucosamine substituted (TECA5SAI15), EC 2.7.8.-
   Anteisopentadecanoyllipoteichoic acid (n=24), linked, unsubstituted + 24 UDP-N-acetyl-alpha-D-glucosamine(2-) <-> Anteisopentadecanoyllipoteichoic acid (n=24), linked, N-acetyl-D-glucosamine + 24 H+ + 24 UDP  (cytosol)
   Genes: ARMA_RS01115 or ARMA_RS04500

34. anteisoheptadecanoyl-lipoteichoic acid synthesis (n=24), linked, N-acetylglucosamine substituted (TECA5SAI17), EC 2.7.8.-
   Anteisoheptadecanoyllipoteichoic acid (n=24), linked, unsubstituted + 24 UDP-N-acetyl-alpha-D-glucosamine(2-) <-> Anteisoheptadecanoyllipoteichoic acid (n=24), linked, N-acetyl-D-glucosamine + 24 H+ + 24 UDP  (cytosol)
   Genes: ARMA_RS04500 or ARMA_RS01115

35. isotetradecanoyl-lipoteichoic acid synthesis (n=24), linked, N-acetylglucosamine substituted (TECA5SI14), EC 2.7.8.-
   Isotetradecanoyllipoteichoic acid (n=24), linked, unsubstituted + 24 UDP-N-acetyl-alpha-D-glucosamine(2-) <-> 24 H+ + Isotetradecanoyllipoteichoic acid (n=24), linked, N-acetyl-D-glucosamine + 24 UDP  (cytosol)
   Genes: ARMA_RS01115 or ARMA_RS04500

36. isopentadecanoyl-lipoteichoic acid synthesis (n=24), linked, N-acetylglucosamine substituted (TECA5SI15), EC 2.7.8.-
   Isopentadecanoyllipoteichoic acid (n=24), linked, unsubstituted + 24 UDP-N-acetyl-alpha-D-glucosamine(2-) <-> 24 H+ + Isopentadecanoyllipoteichoic acid (n=24), linked, N-acetyl-D-glucosamine + 24 UDP  (cytosol)
   Genes: ARMA_RS01115 or ARMA_RS04500

37. isohexadecanoyl-lipoteichoic acid synthesis (n=24), linked, N-acetylglucosamine substituted (TECA5SI16), EC 2.7.8.-
   Isohexadecanoyllipoteichoic acid (n=24), linked, unsubstituted + 24 UDP-N-acetyl-alpha-D-glucosamine(2-) <-> 24 H+ + Isohexadecanoyllipoteichoic acid (n=24), linked, N-acetyl-D-glucosamine + 24 UDP  (cytosol)
   Genes: ARMA_RS04500 or ARMA_RS01115

38. isoheptadecanoyl-lipoteichoic acid synthesis (n=24), linked, N-acetylglucosamine substituted (TECA5SI17), EC 2.7.8.-
   Isoheptadecanoyllipoteichoic acid (n=24), linked, unsubstituted + 24 UDP-N-acetyl-alpha-D-glucosamine(2-) <-> 24 H+ + Isoheptadecanoyllipoteichoic acid (n=24), linked, N-acetyl-D-glucosamine + 24 UDP  (cytosol)
   Genes: ARMA_RS04500 or ARMA_RS01115

39. UDP-N-acetylenolpyruvoylglucosamine reductase (UAPGR), EC 1.1.1.158
   H+ + NADPH + UDP-N-acetyl-3-O-(1-carboxyvinyl)-D-glucosamine -> NADP+ + UDP-N-acetylmuramate  (cytosol)
   Genes: ARMA_RS15710

40. UDP-N-acetylmuramoyl-L-alanine synthetase (UAMAS), EC 6.3.2.8
   L-alanine + ATP + UDP-N-acetylmuramate -> ADP + H+ + phosphate + UDP-N-acetylmuramoyl-L-alanine  (cytosol)
   Genes: ARMA_RS15715

41. UDP-N-acetylmuramoyl-L-alanyl-D-glutamate synthetase (UAMAGS), EC 6.3.2.9
   ATP + D-Glutamate + UDP-N-acetylmuramoyl-L-alanine -> ADP + H+ + phosphate + UDP-N-acetylmuramoyl-L-alanyl-D-glutamate  (cytosol)
   Genes: ARMA_RS15735

42. UDP-N-acetylmuramoyl-L-alanyl-D-glutamyl-meso-2,6-diaminopimelate synthetase (UAAGDS), EC 6.3.2.13
   meso-2,6-Diaminoheptanedioate + ATP + UDP-N-acetylmuramoyl-L-alanyl-D-glutamate -> ADP + H+ + phosphate + UDP-N-acetylmuramoyl-L-alanyl-D-gamma-glutamyl-meso-2,6-diaminopimelate  (cytosol)
   Genes: ARMA_RS09025

43. UDP-N-acetylmuramoyl-L-alanyl-D-glutamyl-meso-2,6-diaminopimeloyl-D-alanyl-D-alanine synthetase (UGMDDS), EC 6.3.2.15
   D-Alanyl-D-alanine + ATP + UDP-N-acetylmuramoyl-L-alanyl-D-gamma-glutamyl-meso-2,6-diaminopimelate -> ADP + H+ + phosphate + UDP-N-acetylmuramoyl-L-alanyl-D-glutamyl-meso-2,6-diaminopimeloyl-D-alanyl-D-alanine  (cytosol)

44. Undecaprenyl diphosphate synthase (UDCPDPS), EC 2.5.1.31
   Farnesyl diphosphate + 8 Isopentenyl diphosphate -> 8 Diphosphate + Undecaprenyl diphosphate  (cytosol)
   Genes: ARMA_RS05650